A KEGG organism pathway
Organism: Novosphingobium pentaromativorans (Prokaryotes > Bacteria > Alphaproteobacteria > Novosphingobium)
Projected from a reference pathway through KEGG orthologs, so not all of it need apply to this organism.

[Reaction sequence 1]
1. Pantothenate => D-4'-Phosphopantothenate. ATP + Pantothenate <=> ADP + D-4'-Phosphopantothenate (R03018, EC 2.7.1.33). Catalysed by type III pantothenate kinase: JI59_02985.
2. D-4'-Phosphopantothenate => (R)-4'-Phosphopantothenoyl-L-cysteine. CTP + D-4'-Phosphopantothenate + L-Cysteine <=> CMP + Diphosphate + (R)-4'-Phosphopantothenoyl-L-cysteine (R04231, EC 6.3.2.5). Catalysed by phosphopantothenoylcysteine decarboxylase / phosphopantothenate---cysteine ligase: JI59_13490.
3. (R)-4'-Phosphopantothenoyl-L-cysteine => Pantetheine 4'-phosphate. (R)-4'-Phosphopantothenoyl-L-cysteine <=> Pantetheine 4'-phosphate + CO2 (R03269, EC 4.1.1.36). Catalysed by phosphopantothenoylcysteine decarboxylase / phosphopantothenate---cysteine ligase: JI59_13490.
4. Pantetheine 4'-phosphate <=> Dephospho-CoA. ATP + Pantetheine 4'-phosphate <=> Diphosphate + Dephospho-CoA (R03035, EC 2.7.7.3). Catalysed by pantetheine-phosphate adenylyltransferase: JI59_00555.
5. Dephospho-CoA => CoA. ATP + Dephospho-CoA <=> ADP + CoA (R00130, EC 2.7.1.24). Catalysed by dephospho-CoA kinase: JI59_11635.

[Reaction sequence 2 (genes listed for only part of it)]
1. L-Valine <=> 3-Methyl-2-oxobutanoic acid. L-Valine + 2-Oxoglutarate <=> 3-Methyl-2-oxobutanoic acid + L-Glutamate (R01214, EC 2.6.1.42). Catalysed by branched-chain amino acid aminotransferase: JI59_17920.
2. 3-Methyl-2-oxobutanoic acid => 2-Dehydropantoate. 5,10-Methylenetetrahydrofolate + 3-Methyl-2-oxobutanoic acid + H2O <=> Tetrahydrofolate + 2-Dehydropantoate (R01226, EC 2.1.2.11). Catalysed by 3-methyl-2-oxobutanoate hydroxymethyltransferase: JI59_19280.
3. 2-Dehydropantoate <=> (R)-Pantoate. (R)-Pantoate + NADP+ <=> 2-Dehydropantoate + NADPH + H+ (R02472, EC 1.1.1.169). Catalysed by 2-dehydropantoate 2-reductase: JI59_24775.
4. New starting compound: L-Aspartate => beta-Alanine. Reaction R00489. No gene is listed for this step.
5. (R)-Pantoate + beta-Alanine => Pantothenate. ATP + (R)-Pantoate + beta-Alanine <=> AMP + Diphosphate + Pantothenate (R02473, EC 6.3.2.1). Catalysed by pantoate--beta-alanine ligase: JI59_10525.

[Further reactions]
- 3-Aminopropanal => beta-Alanine. 3-Aminopropanal + NAD+ + H2O <=> beta-Alanine + NADH + H+ (R00904, EC 1.2.1.3). Catalysed by aldehyde dehydrogenase (NAD+): JI59_22690, JI59_17555, JI59_20350, JI59_21495, JI59_08400, JI59_09685.
- Pantetheine 4'-phosphate <=> Dephospho-CoA. Dephospho-CoA + H2O <=> Pantetheine 4'-phosphate + AMP (R03036, EC 3.6.1.9). Catalysed by nucleoside triphosphate diphosphatase: mazG (JI59_03570).
- CoA + Apo-[acyl-carrier protein] => Acyl-carrier protein + Adenosine 3',5'-bisphosphate. CoA + Apo-[acyl-carrier protein] <=> Adenosine 3',5'-bisphosphate + Acyl-carrier protein (R01625, EC 2.7.8.7). Catalysed by holo-[acyl-carrier protein] synthase: JI59_09475.
- Pyruvate => (S)-2-Acetolactate. (S)-2-Acetolactate + CO2 <=> 2 Pyruvate (R00226, EC 2.2.1.6). Catalysed by acetolactate synthase I/II/III large subunit: JI59_00525, JI59_02725, JI59_21500; acetolactate synthase I/III small subunit: JI59_00520.
- (S)-2-Acetolactate => (R)-2,3-Dihydroxy-3-methylbutanoate. (R)-2,3-Dihydroxy-3-methylbutanoate + NADP+ <=> (S)-2-Acetolactate + NADPH + H+ (R04439, EC 1.1.1.86). Catalysed by ketol-acid reductoisomerase: JI59_00515.
- (R)-2,3-Dihydroxy-3-methylbutanoate => 3-Methyl-2-oxobutanoic acid. (R)-2,3-Dihydroxy-3-methylbutanoate <=> 3-Methyl-2-oxobutanoic acid + H2O (R04441, EC 4.2.1.9). Catalysed by dihydroxy-acid dehydratase: JI59_01540.
- 3-Ureidopropionate => beta-Alanine. 3-Ureidopropionate + H2O <=> beta-Alanine + CO2 + Ammonia (R00905, EC 3.5.1.6). Catalysed by beta-ureidopropionase / N-carbamoyl-L-amino-acid hydrolase: JI59_06980.
- Pantetheine => Pantetheine 4'-phosphate. ATP + Pantetheine <=> ADP + Pantetheine 4'-phosphate (R02971, EC 2.7.1.33). Catalysed by type III pantothenate kinase: JI59_02985.
- N-((R)-Pantothenoyl)-L-cysteine => (R)-4'-Phosphopantothenoyl-L-cysteine. ATP + N-((R)-Pantothenoyl)-L-cysteine <=> ADP + (R)-4'-Phosphopantothenoyl-L-cysteine (R04391, EC 2.7.1.33). Catalysed by type III pantothenate kinase: JI59_02985.

The pathway described above: Pantothenate and CoA biosynthesis - Novosphingobium pentaromativorans
KEGG pathway npn00770
Class: Metabolism > Metabolism of cofactors and vitamins

[Modules complete in this genome]
- Valine/isoleucine biosynthesis, pyruvate => valine / 2-oxobutanoate => isoleucine (M00019)
- Coenzyme A biosynthesis, pantothenate => CoA (M00120)
